NAD(+) biosynthesis in Oryza sativa

Class: Cofactor biosynthesis. Proteins placed by automatic annotation (unreviewed entries).

Sub-pathway: nicotinate D-ribonucleotide from nicotinate
Step 1 of 1: nicotinate phosphoribosyltransferase (EC 6.3.4.21). Genes: Q6XQM4
  5-phospho-alpha-D-ribose 1-diphosphate + nicotinate + ATP + H2O = nicotinate beta-D-ribonucleotide + ADP + phosphate + diphosphate [RHEA:36163]
